Organism: Neotabrizicola shimadae. Proteins placed by automatic annotation (unreviewed entries).

Member: tRNA-guanosine(34) preQ1 transglycosylase (EC 2.4.2.29). Genes: tgt (JO391_05355, A0A8G0ZWY5)
  7-aminomethyl-7-carbaguanine + guanosine(34) in tRNA = 7-aminomethyl-7-carbaguanosine(34) in tRNA + guanine [RHEA:24104]
Member: S-adenosylmethionine:tRNA ribosyltransferase-isomerase (EC 2.4.99.17). Genes: queA (JO391_07835, A0A8G1EEI1)
  7-aminomethyl-7-carbaguanosine(34) in tRNA + S-adenosyl-L-methionine = epoxyqueuosine(34) in tRNA + adenine + L-methionine + 2 H(+) [RHEA:32155]
Member: epoxyqueuosine reductase (EC 1.17.99.6). Genes: queG (JO391_18390, A0A8G1EBQ0)
  epoxyqueuosine(34) in tRNA + AH2 = queuosine(34) in tRNA + A + H2O [RHEA:32159]

Pathway: tRNA-queuosine biosynthesis (trna modification) in Neotabrizicola shimadae.
